A KEGG organism pathway
Organism: Hylobates moloch (silvery gibbon) (Eukaryotes > Animals > Mammals > Primates)
The steps and any description are KEGG's general ones. This genome's genes are matched to them by orthology.

Genes:
- NGFR (116474666): tumor necrosis factor receptor superfamily member 16 [K02583]
- CD46 (116457504): membrane cofactor protein isoform X1 [K04007]
- CHRNA1 (116809524): nicotinic acetylcholine receptor alpha-1 [K04803]
- NCAM1 (116476950): neural cell adhesion molecule 1 isoform X1 [K06491]
- NCAM2 (116482012): neural cell adhesion molecule 2 isoform X1 [K06491]
- SLAMF1 (116469201): signaling lymphocytic activation molecule family member 1 [K06536]
- 116478367: CD209 antigen isoform X1 [K06563]
- 116478369: CD209 antigen-like protein 2 isoform X1 [K06563]
- 116479423: LOW QUALITY PROTEIN: C-type lectin domain family 4 member M [K06563]
- NECTIN4 (116473351): nectin-4 [K06593]
- ASGR1 (116458767): asialoglycoprotein receptor 1 isoform X1 [K10063]
- NPC1 (116468667): NPC intracellular cholesterol transporter 1 isoform X1 [K12385]
- FCGR2B (116473326): low affinity immunoglobulin gamma Fc region receptor II-b isoform X1 [K12560]

This pathway is Virion - Ebolavirus, Lyssavirus and Morbillivirus - Hylobates moloch (silvery gibbon).
KEGG pathway hmh03265
Class: Genetic Information Processing > Information processing in viruses
